Protein lipoylation via endogenous pathway in Desulfosoma caldarium

Class: Protein modification. Proteins placed by automatic annotation (unreviewed entries).

Sub-pathway: protein N(6)-(lipoyl)lysine from octanoyl-[acyl-carrier-protein]
Step 1 of 2: lipoyl(octanoyl) transferase (EC 2.3.1.181). Genes: lipB (EDC27_2324, A0A3N1UR71)
  octanoyl-[ACP] + L-lysyl-[protein] = N(6)-octanoyl-L-lysyl-[protein] + holo-[ACP] + H(+) [RHEA:17665]
Step 2 of 2: lipoyl synthase (EC 2.8.1.8). Genes: lipA (EDC27_2323, A0A3N1UV79)
  [[Fe-S] cluster scaffold protein carrying a second [4Fe-4S](2+) cluster] + N(6)-octanoyl-L-lysyl-[protein] + 2 oxidized [2Fe-2S]-[ferredoxin] + 2 S-adenosyl-L-methionine + 4 H(+) = [[Fe-S] cluster scaffold protein] + N(6)-[(R)-dihydrolipoyl]-L-lysyl-[protein] + 4 Fe(3+) + 2 hydrogen sulfide + 2 5'-deoxyadenosine + 2 L-methionine + 2 reduced [2Fe-2S]-[ferredoxin] [RHEA:16585]
